Tyrosine, Tryptophan, and Phenylalanine Metabolism in Lactobacillus ceti DSM 22408
Subsystem of EMBL GEMs Lactobacillus ceti DSM 22408, a genome-scale metabolic model of Lactobacillus ceti DSM 22408. It holds 6 reactions and 1 gene.
The model file names no subsystems; reactions are grouped by the subsystem or pathway that their identifiers have in BiGG, VMH, KEGG or MetaCyc, so a group may be only a fragment of its pathway.

reaction | equation | compartment | EC | gene rule | PMID
Chorismate mutase | Chorismate => Prephenate | cytosol | 5.4.99.5 | - | -
Prephenate dehydrogenase | NAD+ + Prephenate => 3-(4-Hydroxyphenyl)pyruvate + CO2 + NADH | cytosol | 1.3.1.12 | - | -
Tyrosine transaminase | 2-Oxoglutarate + L-Tyrosine <=> 3-(4-Hydroxyphenyl)pyruvate + L-Glutamate | cytosol | 2.6.1.1, 2.6.1.5, 2.6.1.57 | WP_027106499.1 | -
Phenylalanine transaminase | 2-Oxoglutarate + L-Phenylalanine <=> L-Glutamate + Phenylpyruvate | cytosol | 2.6.1.9 | WP_027106499.1 | -
Prephenate dehydratase | H+ + Prephenate => CO2 + H2O + Phenylpyruvate | cytosol | 4.2.1.91 | - | -
Indole 3 pyruvate decarboxylase | H+ + Indolepyruvate <=> CO2 + Indole 3 acetaldehyde | cytosol | 4.1.1.74 | - | -